Organism: Parolsenella catena. Proteins placed by automatic annotation (unreviewed entries).

Member: glucose-6-phosphate isomerase (EC 5.3.1.9). Genes: pgi_1 (Pcatena_01200, A0A3G9JVN8)
  alpha-D-glucose 6-phosphate = beta-D-fructose 6-phosphate [RHEA:11816]
Member: triose-phosphate isomerase (EC 5.3.1.1). Genes: tpiA_2 (Pcatena_04090, A0A3G9K565), tpiA_1 (Pcatena_02020, A0A3G9KA75)
  D-glyceraldehyde 3-phosphate = dihydroxyacetone phosphate [RHEA:18585]
Member: phosphoenolpyruvate carboxykinase (ATP) (EC 4.1.1.49). Genes: pckA (Pcatena_06990, A0A3G9K5K4)
  oxaloacetate + ATP = phosphoenolpyruvate + ADP + CO2 [RHEA:18617]

Pathway: gluconeogenesis (carbohydrate biosynthesis) in Parolsenella catena.
